Organism: Penicillium expansum. Proteins placed by automatic annotation (unreviewed entries).

Other members. Genes: PEX2_089180 (A0A0A2I827), PEX2_068870 (A0A0A2IJ47), PEX2_031200 (A0A0A2J1Z2), PEX2_107960 (A0A0A2J9Q0), PEX2_061310 (A0A0A2JFQ0), PEX2_090380 (A0A0A2JRB8), PEX2_068560 (A0A0A2JU27), PEX2_034710 (A0A0A2K077), PEX2_004580 (A0A0A2K6H3)

Pathway: L-arabinan degradation (glycan metabolism) in Penicillium expansum.
